AMP biosynthesis via salvage pathway in Salipiger pallidus

Class: Purine metabolism. Proteins placed by automatic annotation (unreviewed entries).

Sub-pathway: AMP from ADP
Step 1 of 1: adenylate kinase (EC 2.7.4.3). Genes: adk (GCM10011415_09160, A0A8J3EFK0), adk (GCM10011415_42130, A0A8J3EIU0)
  AMP + ATP = 2 ADP [RHEA:12973]

Sub-pathway: AMP from adenine
Step 1 of 1: adenine phosphoribosyltransferase (EC 2.4.2.7). Genes: apt (GCM10011415_21460, A0A8J3EGQ1)
  AMP + diphosphate = 5-phospho-alpha-D-ribose 1-diphosphate + adenine [RHEA:16609]
